Riboflavin metabolism - Neptunomonas japonica
KEGG pathway njp00740
Organism: Neptunomonas japonica (Prokaryotes > Bacteria > other Gammaproteobacteria > Neptunomonas)
Projected from a reference pathway through KEGG orthologs, so not all of it need apply to this organism.
Only part of this genome's gene assignments is listed here.
Class: Metabolism > Metabolism of cofactors and vitamins

[Riboflavin biosynthesis, plants and bacteria, GTP => riboflavin/FMN/FAD (module M00125, complete in this genome)]
1. GTP => 2,5-Diamino-6-(5-phospho-D-ribosylamino)pyrimidin-4(3H)-one. GTP + 4 H2O <=> Formate + 2,5-Diamino-6-(5-phospho-D-ribosylamino)pyrimidin-4(3H)-one + 2 Orthophosphate (R00425, EC 3.5.4.25). Catalysed by GTP cyclohydrolase II: ribA (NEJAP_0399); 3,4-dihydroxy 2-butanone 4-phosphate synthase / GTP cyclohydrolase II: ribBA (NEJAP_0390).
2. 2,5-Diamino-6-(5-phospho-D-ribosylamino)pyrimidin-4(3H)-one => 5-Amino-6-(5'-phosphoribosylamino)uracil. 2,5-Diamino-6-(5-phospho-D-ribosylamino)pyrimidin-4(3H)-one + H2O <=> 5-Amino-6-(5'-phosphoribosylamino)uracil + Ammonia (R03459, EC 3.5.4.26). Catalysed by diaminohydroxyphosphoribosylaminopyrimidine deaminase / 5-amino-6-(5-phosphoribosylamino)uracil reductase: ribD (NEJAP_0388).
3. 5-Amino-6-(5'-phosphoribosylamino)uracil => 5-Amino-6-(5'-phospho-D-ribitylamino)uracil. 5-Amino-6-(5'-phospho-D-ribitylamino)uracil + NADP+ <=> 5-Amino-6-(5'-phosphoribosylamino)uracil + NADPH + H+ (R03458, EC 1.1.1.193). Catalysed by diaminohydroxyphosphoribosylaminopyrimidine deaminase / 5-amino-6-(5-phosphoribosylamino)uracil reductase: ribD.
4. 5-Amino-6-(5'-phospho-D-ribitylamino)uracil => 5-Amino-6-(1-D-ribitylamino)uracil. 5-Amino-6-(5'-phospho-D-ribitylamino)uracil + H2O <=> 5-Amino-6-(1-D-ribitylamino)uracil + Orthophosphate (R07280, EC 3.1.3.104). Catalysed by FMN hydrolase / 5-amino-6-(5-phospho-D-ribitylamino)uracil phosphatase: NEJAP_0270.
5. New starting compound: D-Ribulose 5-phosphate => L-3,4-Dihydroxybutan-2-one 4-phosphate. D-Ribulose 5-phosphate <=> L-3,4-Dihydroxybutan-2-one 4-phosphate + Formate (R07281, EC 4.1.99.12). Catalysed by 3,4-dihydroxy 2-butanone 4-phosphate synthase / GTP cyclohydrolase II: ribBA.
6. 5-Amino-6-(1-D-ribitylamino)uracil + L-3,4-Dihydroxybutan-2-one 4-phosphate => 6,7-Dimethyl-8-(D-ribityl)lumazine. 5-Amino-6-(1-D-ribitylamino)uracil + L-3,4-Dihydroxybutan-2-one 4-phosphate <=> 6,7-Dimethyl-8-(D-ribityl)lumazine + 2 H2O + Orthophosphate (R04457, EC 2.5.1.78). Catalysed by 6,7-dimethyl-8-ribityllumazine synthase: NEJAP_0391, NEJAP_1300.
7. 6,7-Dimethyl-8-(D-ribityl)lumazine => Riboflavin. 2 6,7-Dimethyl-8-(D-ribityl)lumazine <=> Riboflavin + 5-Amino-6-(1-D-ribitylamino)uracil (R00066, EC 2.5.1.9). Catalysed by riboflavin synthase: NEJAP_0389, NEJAP_2284.
8. Riboflavin => FMN. ATP + Riboflavin <=> ADP + FMN (R00549, EC 2.7.1.26). Catalysed by riboflavin kinase / FMN adenylyltransferase: ribF (NEJAP_3370).
9. FMN => FAD. ATP + FMN <=> Diphosphate + FAD (R00161, EC 2.7.7.2). Catalysed by riboflavin kinase / FMN adenylyltransferase: ribF.

[Further reactions]
  FMN => Riboflavin. FMN + H2O <=> Riboflavin + Orthophosphate (R00548, EC 3.1.3.102). Catalysed by FMN hydrolase / 5-amino-6-(5-phospho-D-ribitylamino)uracil phosphatase: NEJAP_0270.
  Dimethylallyl phosphate + Reduced FMN => Prenylated FMNH2. Dimethylallyl phosphate + Reduced FMN <=> Prenylated FMNH2 + Orthophosphate (R11225, EC 2.5.1.129). Catalysed by flavin prenyltransferase: ubiX (NEJAP_2885).
  Dimethylallyl diphosphate => Dimethylallyl phosphate. Dimethylallyl diphosphate + H2O <=> Dimethylallyl phosphate + Orthophosphate (R12896, EC 3.6.1.-). Catalysed by ADP-ribose diphosphatase: nudF (NEJAP_0493).
  Prenol => Dimethylallyl phosphate. Prenol + ATP <=> Dimethylallyl phosphate + ADP (R12897, EC 2.7.1.-). Catalysed by hydroxyethylthiazole kinase: thiM (NEJAP_1524).

[Modules complete in this genome]
  Riboflavin biosynthesis, plants and bacteria, GTP => riboflavin/FMN/FAD (M00125)
